# Predicted complex AK1-GMPS-MTHFD1-PKM
Organism: Homo sapiens
Complex Portal accession: CPX-17926

Components:
AK1 (Adenylate kinase isoenzyme 1, UniProt P00568)
MTHFD1 (C-1-tetrahydrofolate synthase, cytoplasmic, UniProt P11586)
PKM (Pyruvate kinase PKM, UniProt P14618)
GMPS (GMP synthase [glutamine-hydrolyzing], UniProt P49915)

hu.MAP: huMAP3_13695.1
Evidence: machine learning method evidence used in automatic assertion (ECO:0008004)